# Aminoacyl-tRNA biosynthesis - Anomalospiza imberbis (cuckoo-finch)
KEGG pathway aib00970
Organism: Anomalospiza imberbis (cuckoo-finch) (Eukaryotes > Animals > Birds > Passeriformes)
Projected from a reference pathway through KEGG orthologs, so not all of it need apply to this organism.
Only part of this genome's gene assignments is listed here.
Class: Genetic Information Processing > Translation

Reactions:
* L-Tyrosine => L-Tyrosyl-tRNA(Tyr). ATP + L-Tyrosine + tRNA(Tyr) <=> AMP + Diphosphate + L-Tyrosyl-tRNA(Tyr) (R02918, EC 6.1.1.1). Catalysed by tyrosyl-tRNA synthetase: YARS1 (137462515), YARS2 (137474372).
* L-Arginine => L-Arginyl-tRNA(Arg). ATP + L-Arginine + tRNA(Arg) <=> AMP + Diphosphate + L-Arginyl-tRNA(Arg) (R03646, EC 6.1.1.19). Catalysed by arginyl-tRNA synthetase: RARS2 (137470531), RARS1 (137482947).
* L-Asparaginyl-tRNA(Asn) => L-Aspartyl-tRNA(Asn). L-Asparaginyl-tRNA(Asn) + L-Glutamate + Orthophosphate + ADP <=> L-Aspartyl-tRNA(Asn) + L-Glutamine + ATP + H2O (R04212, EC 6.3.5.6). Catalysed by aspartyl-tRNA(Asn)/glutamyl-tRNA(Gln) amidotransferase subunit B: GATB (137473316).
* L-Glutamine => Glutaminyl-tRNA. ATP + L-Glutamine + tRNA(Gln) <=> AMP + Diphosphate + Glutaminyl-tRNA (R03652, EC 6.1.1.18). Catalysed by glutaminyl-tRNA synthetase: QARS1 (137480770).
* Glutaminyl-tRNA => L-Glutamyl-tRNA(Gln). Glutaminyl-tRNA + L-Glutamate + Orthophosphate + ADP <=> L-Glutamyl-tRNA(Gln) + L-Glutamine + ATP + H2O (R03905, EC 6.3.5.7). Catalysed by aspartyl-tRNA(Asn)/glutamyl-tRNA(Gln) amidotransferase subunit B: GATB.
* Glycine => Glycyl-tRNA(Gly). ATP + Glycine + tRNA(Gly) <=> AMP + Diphosphate + Glycyl-tRNA(Gly) (R03654, EC 6.1.1.14). Catalysed by glycyl-tRNA synthetase: GARS1 (137464335).
* L-Leucine => L-Leucyl-tRNA. ATP + L-Leucine + tRNA(Leu) <=> AMP + Diphosphate + L-Leucyl-tRNA (R03657, EC 6.1.1.4). Catalysed by leucyl-tRNA synthetase: LARS2 (137482133), LARS1 (137483292).
* L-Lysine => L-Lysyl-tRNA. ATP + L-Lysine + tRNA(Lys) <=> AMP + Diphosphate + L-Lysyl-tRNA (R03658, EC 6.1.1.6). Catalysed by lysyl-tRNA synthetase, class II: KARS1 (137481534).
* L-Methionyl-tRNA + 10-Formyltetrahydrofolate <=> Tetrahydrofolate + N-Formylmethionyl-tRNA (R03940, EC 2.1.2.9). Catalysed by methionyl-tRNA formyltransferase: MTFMT (137481701).
* L-Phenylalanine => L-Phenylalanyl-tRNA(Phe). ATP + L-Phenylalanine + tRNA(Phe) <=> AMP + Diphosphate + L-Phenylalanyl-tRNA(Phe) (R03660, EC 6.1.1.20). Catalysed by phenylalanyl-tRNA synthetase beta chain: FARSB (137480074).
* L-Proline => L-Prolyl-tRNA(Pro). ATP + L-Proline + tRNA(Pro) <=> AMP + Diphosphate + L-Prolyl-tRNA(Pro) (R03661, EC 6.1.1.15). Catalysed by prolyl-tRNA synthetase: PARS2 (137478782); bifunctional glutamyl/prolyl-tRNA synthetase: EPRS1 (137471353).
* L-Serine => L-Seryl-tRNA(Ser). ATP + L-Serine + tRNA(Ser) <=> AMP + Diphosphate + L-Seryl-tRNA(Ser) (R03662, EC 6.1.1.11). Catalysed by seryl-tRNA synthetase: SARS1 (137462752).
* L-Tryptophan => L-Tryptophanyl-tRNA(Trp). ATP + L-Tryptophan + tRNA(Trp) <=> AMP + Diphosphate + L-Tryptophanyl-tRNA(Trp) (R03664, EC 6.1.1.2). Catalysed by tryptophanyl-tRNA synthetase: WARS2 (137469290), WARS1 (137475291).
* L-Aspartate => L-Aspartyl-tRNA(Asp). tRNA(Asp) + L-Aspartate + ATP <=> L-Aspartyl-tRNA(Asp) + Diphosphate + AMP (R05577, EC 6.1.1.12). Catalysed by aspartyl-tRNA synthetase: DARS2 (137479095); aspartyl-tRNA synthetase: DARS1 (137476829).
* L-Glutamate => L-Glutamyl-tRNA(Glu). tRNA(Glu) + L-Glutamate + ATP <=> L-Glutamyl-tRNA(Glu) + Diphosphate + AMP (R05578, EC 6.1.1.17). Catalysed by glutamyl-tRNA synthetase: EARS2 (137483904); bifunctional glutamyl/prolyl-tRNA synthetase: EPRS1.
* L-Serine => L-Seryl-tRNA(Sec). ATP + L-Serine + tRNA(Sec) <=> AMP + Diphosphate + L-Seryl-tRNA(Sec) (R08218, EC 6.1.1.11). Catalysed by seryl-tRNA synthetase: SARS1.
* O-Phosphoseryl-tRNA(Sec) => L-Selenocysteinyl-tRNA(Sec). O-Phosphoseryl-tRNA(Sec) + Selenophosphoric acid + H2O <=> L-Selenocysteinyl-tRNA(Sec) + 2 Orthophosphate (R08224, EC 2.9.1.2). Catalysed by O-phospho-L-seryl-tRNASec:L-selenocysteinyl-tRNA synthase: SEPSECS (137473090).

Other genes on the map:
* TRNAR-CCG (137485494): tRNA-Arg [K14219]
* TRNAQ-CUG (137466974): tRNA Gln [K14223]
* TRNAQ-CUG (137480358): tRNA Gln [K14223]
* TRNAQ-CUG (137480362): tRNA Gln [K14223]
* TRNAQ-CUG (137480363): tRNA Gln [K14223]
* TRNAQ-CUG (137480366): tRNA Gln [K14223]
* TRNAQ-CUG (137482222): tRNA Gln [K14223]
* TRNAQ-CUG (137485495): tRNA Gln [K14223]
* TRNAQ-UUG (137485496): tRNA Gln [K14223]
* TRNAQ-UUG (137487143): tRNA Gln [K14223]
* TRNAH-GUG (137469858): tRNA His [K14226]
* TRNAH-GUG (137481547): tRNA His [K14226]
* TRNAH-GUG (137482220): tRNA His [K14226]
* TRNAH-GUG (137482221): tRNA His [K14226]
* TRNAF-GAA (137463224): tRNA-Phe [K14231]
* TRNAW-CCA (137462870): tRNA Trp [K14235]
* TRNAW-CCA (137472047): tRNA Trp [K14235]
* TRNAW-CCA (137472059): tRNA Trp [K14235]
* TRNAW-CCA (137475073): tRNA Trp [K14235]
* TRNASTOP-UCA (137472054): tRNA Sec [K14238]
